Folate biosynthesis in Solibacillus silvestris StLB046

Genome GCF_000271325.1 (Bacilli); 8 of 9 orthologous groups present.

- FolE, GTP cyclohydrolase I (COG0302; EC 3.5.4.16): SSIL_RS14140 (WP_014824310.1, 189 aa)
- NIF3, GTP cyclohydrolase II (COG0327; EC 3.5.4.16): SSIL_RS14780 (WP_014824397.1, 373 aa)
- PhoA, Alkaline phosphatase (COG1785; EC 3.1.3.1): SSIL_RS09365 (WP_041865723.1, 551 aa)
- FolB, Dihydroneopterin aldolase (COG1539; EC 4.1.2.25): SSIL_RS00100 (WP_014822284.1, 122 aa)
- FolK, 7,8-dihydro-6-hydroxymethylpterin-pyrophosphokinase (COG0801; EC 2.7.6.3): SSIL_RS00095 (WP_014822283.1, 174 aa)
- FolP, Dihydropteroate synthase (COG0294; EC 2.5.1.15): SSIL_RS00105 (WP_014822285.1, 286 aa)
- FolC, Folylpolyglutamate synthase/Dihydrofolate synthase (COG0285; EC 6.3.2.12;EC 6.3.2.17): SSIL_RS07430 (WP_014823258.1, 423 aa), SSIL_RS07435 (WP_014823259.1, 415 aa)
- FolA, Dihydrofolate reductase (COG0262; EC 1.5.1.3): SSIL_RS09375 (WP_014823540.1, 189 aa), SSIL_RS10935 (WP_014823812.1, 156 aa)
Not found in this genome: FolE2 (COG1469)
